AMP biosynthesis via salvage pathway in Coemansia reversa NRRL 1564

Class: Purine metabolism. Proteins placed by automatic annotation (unreviewed entries).

Sub-pathway: AMP from adenine
Step 1 of 1: adenine phosphoribosyltransferase (EC 2.4.2.7). Genes: COEREDRAFT_79327 (A0A2G5BK73)
  AMP + diphosphate = 5-phospho-alpha-D-ribose 1-diphosphate + adenine [RHEA:16609]

Sub-pathway: AMP from adenosine
Step 1 of 1: adenosine kinase (EC 2.7.1.20). Genes: COEREDRAFT_82207 (A0A2G5B928)
  adenosine + ATP = AMP + ADP + H(+) [RHEA:20824]
